Transferases: glycosyltransferases (EC 2.4) in the metabolic network seed_Seed214092_1 of Yersinia pestis

- RXN0-5118.c (rxn08710): ADP-L-glycero-beta-D-manno-heptose + alpha-Kdo-(2->4)-alpha-Kdo-(2->6)-lipid A (E. coli) <=> ADP + H(+) + L-alpha-D-Hep-(1->5)-[alpha-Kdo-(2->4)]-alpha-Kdo-(2->6)-lipid A (E. coli) [cytoplasm]. Genes: peg.238. EC 2.4.99.23
- Nicotinate-nucleotide:dimethylbenzimidazole phospho-D-ribosyltransferase (rxn02897): nicotinate beta-D-ribonucleotide + 5,6-dimethylbenzimidazole <=> alpha-ribazole 5'-phosphate + H(+) + nicotinate [cytoplasm]. EC 2.4.2.21
- inosine:phosphate alpha-D-ribosyltransferase (rxn01358): alpha-D-ribose 1-phosphate + hypoxanthine <=> inosine + phosphate [cytoplasm]. Genes: peg.1296 or peg.600. EC 2.4.2.1, 2.4.2.28
- Adenosine:phosphate alpha-D-ribosyltransferase (rxn01138): alpha-D-ribose 1-phosphate + adenine <=> adenosine + phosphate [cytoplasm]. Genes: peg.1296 or peg.600. EC 2.4.2.1, 2.4.2.28
- glycogen synthase (ADPGlc) (rxn08615): ADP + Glycogen <=> ADP-alpha-D-glucose + glycogen(n-1) [cytoplasm]. Genes: peg.3896. EC 2.4.1.21
- GMP:diphosphate 5-phospho-alpha-D-ribosyltransferase (rxn00915): 5-phospho-alpha-D-ribose 1-diphosphate + guanine => GMP + diphosphate [cytoplasm]. Genes: peg.3386 or peg.3213. EC 2.4.2.8, 2.4.2.22
- IMP:diphosphate phospho-D-ribosyltransferase (rxn00836): 5-phospho-alpha-D-ribose 1-diphosphate + hypoxanthine => IMP + diphosphate [cytoplasm]. Genes: peg.3386. EC 2.4.2.8
- UDP-2,3-bis(3-hydroxytetradecanoyl)glucosamine:2,3-bis-(3-hydroxytetradecanoyl)-alpha-D-glucosaminyl-1-phosphate 2,3-bis(3-hydroxytetradecanoyl)-glucosaminyltransferase (rxn03159): UDP + lipid A disaccharide (E. coli) + H(+) <=> UDP-2-N,3-O-bis[(3R)-3-hydroxytetradecanoyl]-alpha-D-glucosamine + 2-N,3-O-bis[(3R)-3-hydroxytetradecanoyl]-alpha-D-glucosaminyl 1-phosphate [cytoplasm]. Genes: peg.1186. EC 2.4.1.182
- Deoxyadenosine:orthophosphate ribosyltransferase (rxn01859): 2-deoxy-alpha-D-ribose 1-phosphate + adenine <=> 2'-deoxyadenosine + phosphate [cytoplasm]. Genes: peg.1296 or peg.600. EC 2.4.2.1
- guanosine:phosphate alpha-D-ribosyltransferase (rxn01548): alpha-D-ribose 1-phosphate + guanine <=> guanosine + phosphate [cytoplasm]. Genes: peg.1296 or peg.600. EC 2.4.2.1
- Deoxyguanosine:orthophosphate ribosyltransferase (rxn01446): 2-deoxy-alpha-D-ribose 1-phosphate + guanine <=> 2'-deoxyguanosine + phosphate [cytoplasm]. Genes: peg.1296 or peg.600. EC 2.4.2.1
- Deoxyinosine:orthophosphate ribosyltransferase (rxn01985): 2-deoxy-alpha-D-ribose 1-phosphate + hypoxanthine <=> 2'-deoxyinosine + phosphate [cytoplasm]. Genes: peg.1296 or peg.600. EC 2.4.2.1
- 1-(5-phospho-D-ribosyl)-ATP:diphosphate phospho-alpha-D-ribosyl-transferase (rxn00789): 5-phospho-alpha-D-ribose 1-diphosphate + ATP => diphosphate + 1-(5-phospho-beta-D-ribosyl)-ATP [cytoplasm]. Genes: peg.1651. EC 2.4.2.17
- 5-phosphoribosylamine:diphosphate phospho-alpha-D-ribosyltransferase (glutamate-amidating) (rxn00790): 5-phospho-alpha-D-ribose 1-diphosphate + L-glutamine + H2O => diphosphate + 5-phospho-beta-D-ribosylamine + L-glutamate [cytoplasm]. Genes: peg.2805. EC 2.4.2.14
- Nicotinate D-ribonucleotide:diphosphate phosphoribosyltransferase (rxn01265): nicotinate beta-D-ribonucleotide + diphosphate <=> 5-phospho-alpha-D-ribose 1-diphosphate + H(+) + nicotinate [cytoplasm]. Genes: peg.1522. EC 2.4.2.11
- Nicotinate-nucleotide:pyrophosphate phosphoribosyltransferase (carboxylating) (rxn02402): 5-phospho-alpha-D-ribose 1-diphosphate + 2 H(+) + quinolinate => nicotinate beta-D-ribonucleotide + diphosphate + CO2 [cytoplasm]. Genes: peg.3402. EC 2.4.2.19
- Nicotinate D-ribonucleoside:orthophosphate ribosyltransferase (rxn01647): beta-D-ribosylnicotinate + phosphate <=> alpha-D-ribose 1-phosphate + H(+) + nicotinate [cytoplasm]. Genes: peg.600. EC 2.4.2.1
- Orotidine-5'-phosphate:diphosphate phospho-alpha-D-ribosyl-transferase (rxn01362): 5-phospho-alpha-D-ribose 1-diphosphate + orotate => orotidine 5'-phosphate + diphosphate [cytoplasm]. Genes: peg.227. EC 2.4.2.10
- N-Ribosylnicotinamide:orthophosphate ribosyltransferase (rxn01646): beta-nicotinamide D-riboside + phosphate <=> alpha-D-ribose 1-phosphate + H(+) + nicotinamide [cytoplasm]. Genes: peg.600. EC 2.4.2.1
- Xanthosine:orthophosphate ribosyltransferase (rxn01649): alpha-D-ribose 1-phosphate + xanthine <=> xanthosine + phosphate [cytoplasm]. Genes: peg.1296 or peg.600. EC 2.4.2.1
- XMP:pyrophosphate phosphoribosyltransferase (rxn01544): 5-phospho-alpha-D-ribose 1-diphosphate + xanthine => XMP + diphosphate [cytoplasm]. Genes: peg.3386 or peg.3213. EC 2.4.2.22
- AMP:diphosphate phospho-D-ribosyltransferase (rxn00139): 5-phospho-alpha-D-ribose 1-diphosphate + adenine => diphosphate + AMP [cytoplasm]. Genes: peg.3117 or peg.3971. EC 2.4.2.7
- N-(5-Phospho-D-ribosyl)anthranilate:pyrophosphate phosphoribosyl-transferase (rxn00791): 5-phospho-alpha-D-ribose 1-diphosphate + anthranilate => diphosphate + N-(5-phospho-beta-D-ribosyl)anthranilate [cytoplasm]. Genes: peg.2263. EC 2.4.2.18
- Uridine:phosphate alpha-D-ribosyltransferase (rxn01366): uridine + phosphate <=> alpha-D-ribose 1-phosphate + Uracil [cytoplasm]. Genes: peg.3749. EC 2.4.2.2, 2.4.2.3
- CMP-3-deoxy-D-manno-oct-2-ulosonate:lipid IVA 3-deoxy-D-manno-oct-2-ulosonate transferase (rxn03182): alpha-Kdo-(2->6)-lipid IVA (E. coli) + CMP + H(+) <=> CMP-3-deoxy-beta-D-manno-octulosonate + lipid IVA (E. coli) [cytoplasm]. Genes: peg.237. EC 2.4.99.12
- CMP-3-deoxy-D-manno-oct-2-ulosonate:(KDO)-lipid IVA 3-deoxy-D-manno-oct-2-ulosonate transferase (rxn03439): alpha-Kdo-(2->6)-lipid IVA (E. coli) + CMP-3-deoxy-beta-D-manno-octulosonate <=> CMP + alpha-Kdo-(2->4)-alpha-Kdo-(2->6)-lipid IVA (E. coli) + H(+) [cytoplasm]. Genes: peg.237. EC 2.4.99.13
- thymidine:phosphate deoxy-alpha-D-ribosyltransferase (rxn01146): 2-deoxy-alpha-D-ribose 1-phosphate + Thymine <=> thymidine + phosphate [cytoplasm]. Genes: peg.4108 and peg.4109. EC 2.4.2.2, 2.4.2.4
- UDP-N-acetyl-D-glucosamine:N-acetyl-alpha-D-muramyl(oyl-L-Ala-gamma-D-Glu-L-Lys-D-Ala-D-Ala)-diphosphoundecaprenol 4-beta-N-acetylglucosaminlytransferase (rxn03933): UDP + beta-D-GlcNAc-(1->4)-Mur2Ac(oyl-L-Ala-gamma-D-Glu-L-Lys-D-Ala-D-Ala)-di-trans,octa-cis-undecaprenyl diphosphate + H(+) <=> UDP-N-acetyl-alpha-D-glucosamine + Mur2Ac(oyl-L-Ala-gamma-D-Glu-L-Lys-D-Ala-D-Ala)-di-trans,octa-cis-undecaprenyl diphosphate [cytoplasm]. Genes: peg.712. EC 2.4.1.227
- UDP-N-acetyl-D-glucosamine:undecaprenyl-diphospho-N-acetylmuramoyl-L-alanyl-gamma-D-glutamyl-meso-2,6-diaminopimeloyl-D-alanyl-D-alanine 4-beta-N-acetylglucosaminlytransferase (rxn03408): UDP + di-trans,octa-cis-undecaprenyl diphospho-[N-acetyl-alpha-D-glucosaminyl-(1->4)]-N-acetyl-alpha-D-muramoyl-L-alanyl-D-glutamyl-meso-2,6-diaminopimeloyl-D-alanyl-D-alanine + H(+) <=> UDP-N-acetyl-alpha-D-glucosamine + di-trans,octa-cis-undecaprenyl diphospho-N-acetyl-alpha-D-muramoyl-L-alanyl-D-glutamyl-meso-2,6-diaminopimeloyl-D-alanyl-D-alanine [cytoplasm]. Genes: peg.712. EC 2.4.1.227
- Amylomaltase (maltohexaose) (rxn08129): alpha-maltoheptaose + D-glucose <=> alpha-maltohexaose + D-maltose [cytoplasm]. Genes: peg.298. EC 2.4.1.25
- deoxyuridine:orthophosphate 2-deoxy-D-ribosyltransferase (rxn01799): 2-deoxy-alpha-D-ribose 1-phosphate + Uracil <=> 2'-deoxyuridine + phosphate [cytoplasm]. Genes: peg.600. EC 2.4.2.1, 2.4.2.3, 2.4.2.4
- Amylomaltase (maltotriose) (rxn08126): D-glucose + alpha-maltotetraose <=> D-maltose + alpha-maltotriose [cytoplasm]. Genes: peg.298. EC 2.4.1.25
- Amylomaltase (maltotetraose) (rxn08127): alpha-maltopentaose + D-glucose <=> D-maltose + alpha-maltotetraose [cytoplasm]. Genes: peg.298. EC 2.4.1.25
- Amylomaltase (maltopentaose) (rxn08128): alpha-maltopentaose + D-maltose <=> alpha-maltohexaose + D-glucose [cytoplasm]. Genes: peg.298. EC 2.4.1.25
- UMP:diphosphate phospho-alpha-D-ribosyltransferase (rxn00711): 5-phospho-alpha-D-ribose 1-diphosphate + Uracil => diphosphate + UMP [cytoplasm]. Genes: peg.2853. EC 2.4.2.9
